# CUL4A
Organism: Homo sapiens

Predicted complexes listed under this subunit:
- TMPO, ATRX, CUL4A [hu.MAP]
- TMPO, ATRX, CUL4A [hu.MAP]
- CUL4A, DCAF11, DDB2 [hu.MAP2]
- S100P, CUL4A, LRRC45, SUGT1 [Havugimana2012]
- CUL4A, TSC22D1, EHD4, GSTK1 [CFinder, Compleat]